Pathway: Selenocompound metabolism - Streptococcus pasteurianus
KEGG pathway stb00450
Organism: Streptococcus pasteurianus (Prokaryotes > Bacteria > Bacilli > Streptococcus)
Genes are placed on KEGG's reference pathway by orthology. The organism may not use every step.
Class: Metabolism > Metabolism of other amino acids

Reactions:
* L-Selenocysteine => L-Alanine + Hydrogen selenide. L-Selenocysteine + Reduced acceptor <=> Hydrogen selenide + L-Alanine + Acceptor (R03599, EC 4.4.1.16). Catalysed by cysteine desulfurase / selenocysteine lyase: sufS (SGPB_0272).
* L-Selenocysteine => L-Selenocystathionine. O-Phosphorylhomoserine + L-Selenocysteine <=> L-Selenocystathionine + Orthophosphate (R04944, EC 2.5.1.48). Catalysed by cystathionine gamma-synthase: metB (SGPB_1576).
* L-Selenocystathionine => Selenohomocysteine. L-Selenocystathionine + H2O <=> Selenohomocysteine + Ammonia + Pyruvate (R04941, EC 4.4.1.13). Catalysed by cysteine-S-conjugate beta-lyase: patB (SGPB_0755), SGPB_1575.
* Selenohomocysteine => L-Selenomethionine. Selenohomocysteine + 5-Methyltetrahydropteroyltri-L-glutamate <=> L-Selenomethionine + Tetrahydropteroyltri-L-glutamate (R09365, EC 2.1.1.13, 2.1.1.14). Catalysed by 5-methyltetrahydropteroyltriglutamate--homocysteine methyltransferase: metE (SGPB_1219); methionine synthase / methylenetetrahydrofolate reductase (NADH): yitJ (SGPB_1218).
* L-Selenomethionine => Selenomethionyl-tRNA(Met). ATP + L-Selenomethionine + tRNA(Met) <=> AMP + Diphosphate + Selenomethionyl-tRNA(Met) (R04773, EC 6.1.1.10). Catalysed by methionyl-tRNA synthetase: metG (SGPB_1543).
* L-Selenocysteine => L-Selenocystathionine. O-Succinyl-L-homoserine + L-Selenocysteine <=> L-Selenocystathionine + Succinate (R04946, EC 2.5.1.48). Catalysed by cystathionine gamma-synthase: metB.
* Selenite => Hydrogen selenide. Hydrogen selenide + 3 NADP+ + 3 H2O <=> Selenite + 3 NADPH + 5 H+ (R03596, EC 1.8.1.9). Catalysed by thioredoxin reductase (NADPH): trxB.1 (SGPB_0375).
* Methylselenic acid => Methaneselenol. 2 NADPH + 2 H+ + Methylselenic acid <=> 2 NADP+ + 2 H2O + Methaneselenol (R09372, EC 1.8.1.9). Catalysed by thioredoxin reductase (NADPH): trxB.1.
